Organism: Galdieria sulphuraria

Inferred computationally, by protein orthology, from the curated rice pathway; names of forms and residue numbers follow that pathway's proteins.

Steps in order:

(1) L-Glu converts to NAcGlu
L-Glu + Ac-CoA → NAcGlu + CoA-SH
Takes place in: plastid stroma
Catalysed by: Gasu_05770, L-glutamate N-acetyltransferase activity, acting on acetyl-CoA as donor (EC 2.3.1.1)
Where:
  L-Glu = L-glutamate(1-)
  Ac-CoA = acetyl-CoA(4-)
  NAcGlu = N-acetyl-L-glutamic acid
  CoA-SH = coenzyme A(4-)
Next: step 2

(2) Conversion of NAcGlu to N-acetylglutamyl phosphate
NAcGlu + ATP → N-acetylglutamyl-phosphate + ADP
Takes place in: plastid stroma
Catalysed by: Gasu_40250, acetylglutamate kinase activity (EC 2.7.2.8)
Where:
  N-acetylglutamyl-phosphate = N-acetyl-L-gamma-glutamyl phosphate
Next: step 3

(3) Conversion of N-acetylglutamyl phosphate to N-acetyl-L-glutamate-5-semialdehyde
N-acetylglutamyl-phosphate + NADPH → N-acetyl-L-glutamate 5-semialdehyde + NADP+ + Pi
Takes place in: plastid stroma
Catalysed by: Gasu_25400, N-acetyl-gamma-glutamyl-phosphate reductase (NADP+) activity (EC 1.2.1.38)
Where:
  N-acetyl-L-glutamate 5-semialdehyde = 2-acetamido-5-oxopentanoic acid
Next: step 4

(4) Conversion of L-Glu to N-acetyl-L-ornithine
L-Glu + N-acetyl-L-glutamate 5-semialdehyde → N-acetyl-L-ornithine + 2OG
Takes place in: plastid stroma
Catalysed by: Homologues of acetylornithine transaminase, aspartate-semialdehyde dehydrogenase (NADP+) activity (EC 1.2.1.11)
Where:
  N-acetyl-L-ornithine = N(2)-acetyl-L-ornithine
  2OG = 2-oxoglutarate(2-)
  Homologues of acetylornithine transaminase = any of Gasu_62990, Gasu_12950
Leads on, in another pathway, to: Synthesis of L-Ornithine catalyzed by acetyltransferase

Genes (5): Gasu_05770, Gasu_12950, Gasu_25400, Gasu_40250, Gasu_62990

Pathway: Ornithine biosynthesis
Plant Reactome R-GSU-1119539; GO: L-ornithine biosynthetic process (GO:0006592)

Parent pathway: Amino acid biosynthesis